# Vitamin B6 metabolism - Thermodesulfobacterium geofontis
KEGG pathway top00750
Organism: Thermodesulfobacterium geofontis (Prokaryotes > Bacteria > Thermodesulfobacteriota > Thermodesulfobacterium)
Genes are placed on KEGG's reference pathway by orthology. The organism may not use every step.
Class: Metabolism > Metabolism of cofactors and vitamins

## Reactions
3-Amino-2-oxopropyl phosphate => Pyridoxine phosphate. 3-Amino-2-oxopropyl phosphate + 1-Deoxy-D-xylulose 5-phosphate <=> Pyridoxine phosphate + Orthophosphate + 2 H2O (R05838, EC 2.6.99.2). Catalysed by pyridoxine 5-phosphate synthase: TOPB45_1438.
O-Phospho-4-hydroxy-L-threonine => 4-Hydroxy-L-threonine. O-Phospho-4-hydroxy-L-threonine + H2O <=> 4-Hydroxy-L-threonine + Orthophosphate (R05086, EC 4.2.3.1). Catalysed by threonine synthase: TOPB45_1556.
